A KEGG organism pathway
Organism: Bombyx mori (domestic silkworm) (Eukaryotes > Animals > Insects > Lepidoptera)
Projected from a reference pathway through KEGG orthologs, so not all of it need apply to this organism.

Interactions and regulation (reference wiring, genes placed by orthology)
  Key: -> activation, -| inhibition, => induced expression, =| repressed expression, --- binding, -+- dissociation, ..> indirect effect, -/- lost interaction, ... state change.
  Bbx-a4 group (Bbx-a4, Bbx-b6, Bbx-b1, Bbx-b7, Bbx-a3, Bbx-e1, Bbx-a7, BmILP, Bbx-f1, Bbx-g1, Bbx-b4, 101741759 [INS], 110386649 [INS], 101736783 [INS]) -> chico
  Bbx-a4 group -> Ras85D/Ras64B/101741618 [MRAS] (indirect effect)
  chico -> Pi3K92E/Pi3K21B
  Pi3K92E/Pi3K21B -> Phosphatidylinositol-3,4,5-trisphosphate (phosphorylation)
  Phosphatidylinositol-3,4,5-trisphosphate -> Pdk1
  Pdk1 -> Akt (phosphorylation)
  Akt -| the complex of gig + Tsc1 (phosphorylation)
  the complex of gig + Tsc1 -| Rheb
  Rheb -> the complex of raptor + mTor/TOR1 + Lst8
  the complex of raptor + mTor/TOR1 + Lst8 -> Tap42; S6k
  the complex of raptor + mTor/TOR1 + Lst8 -| Atg1; galla-1 (phosphorylation)
  S6k -| chico (indirect effect)
  Tap42 -> mts
  mts -| Atg1 (dephosphorylation)
  Atg1 -> 101738071 [ATG2]/101746785 [ATG2]; Atg17; galla-1; Atg6; 101743043 [AMBRA1] (phosphorylation)
  Atg1 -> Atg14
  Atg1 --- Atg101
  galla-1 -> Atg9; Atg14; Tango5
  galla-1 --- Atg17; Atg101
  Atg17 -> Atg16
  Tango5 -> Atg6
  Atg6 -> 101741647 [NRBF2]; Pi3K59F
  101741647 [NRBF2] -> Pi3K59F
  Pi3K59F -> 1-Phosphatidyl-D-myo-inositol (phosphorylation)
  Atg14 -> 101741647 [NRBF2]
  Atg14 --- Atg6
  101738071 [ATG2]/101746785 [ATG2] --- 101735550 [WDR45]/101736697 [WDR45]
  101735550 [WDR45]/101736697 [WDR45] -> Atg16
  101743043 [AMBRA1] -> Atg6 (phosphorylation)
  101743043 [AMBRA1] -> 100862757 [TRAF6]
  100862757 [TRAF6] -> Atg1 (ubiquitination)
  Ras85D/Ras64B/101741618 [MRAS] -> Pdk1 (indirect effect)
  Pten -| Phosphatidylinositol-3,4,5-trisphosphate (dephosphorylation)
  Dsor1 -> rl (phosphorylation)
  rl -> the complex of gig + Tsc1 (phosphorylation)
  Rab8/Rab39 --- GDP
  Rab8/Rab39 --- GTP
  Rab8/Rab39 -> 101736823 [SQSTM1]
  101739525 [HIF1A] -> BNIP3 (indirect effect)
  BNIP3 -| Rheb
  the complex of RagA-B + RagC-D -> the complex of raptor + mTor/TOR1 + Lst8
  Lst8 --- mTor/TOR1
  Lkb1 -> AMPKalpha (phosphorylation)
  AMPKalpha -> the complex of gig + Tsc1 (phosphorylation)
  AMPKalpha -| raptor (phosphorylation)
  raptor --- mTor/TOR1
  101735336 [CAMKK2] -> AMPKalpha (phosphorylation)
  Tak1 -> AMPKalpha (phosphorylation)
  Pka-C1 group (Pka-C1, 101736532 [PKA], 101736275 [PKA], 101740078 [PKA]) -| AMPKalpha; Atg1; galla-1; Atg8/101746017 [MAP1LC]/733101 [MAP1LC] (phosphorylation)
  Itpr -| Atg6
  Syx17 -> Atg14
  101746295 [SUPT20H] -> Atg9
  Uvrag -| Atg14 (indirect effect)
  Uvrag -> Atg6
  Ire1 -> bsk (indirect effect)
  Gcn2 -> eIF2alpha (phosphorylation)
  Vps15 -> Pi3K59F
  101740354 [MTMR3_4] -| 1-Phosphatidyl-1D-myo-inositol 3-phosphate (dephosphorylation)
  1-Phosphatidyl-1D-myo-inositol 3-phosphate -> 101735550 [WDR45]/101736697 [WDR45]
  Atg7 -> Atg12; Atg8/101746017 [MAP1LC]/733101 [MAP1LC]
  Atg12 --- Atg5
  Atg10 -> Atg12
  Atg16 --- the complex of Atg5 + Atg12
  101739850 [RAB33B] -> Atg16
  the complex of Atg12 + Atg5 + Atg16 -> Atg3
  the complex of Atg12 + Atg5 + Atg16 -> Atg8/101746017 [MAP1LC]/733101 [MAP1LC] (indirect effect)
  Atg3 -> Atg8/101746017 [MAP1LC]/733101 [MAP1LC]
  Atg4b/Atg4a -> Atg8/101746017 [MAP1LC]/733101 [MAP1LC]
  Phosphatidylethanolamine --- Atg8/101746017 [MAP1LC]/733101 [MAP1LC]
  Atg8/101746017 [MAP1LC]/733101 [MAP1LC] --- bchs/101736823 [SQSTM1]
  bchs/101736823 [SQSTM1] --- RpL40 group (RpL40, RpS27A, 101740600 [UBB_C], 101742698 [UBB_C])
  Syx17 --- Snap29
  Ykt6 --- Snap29
  Snap29 --- Syx7
  Atg8/101746017 [MAP1LC]/733101 [MAP1LC] --- 110385041 [EPG5]; 101738297 [PLEKHM1]; Vps11 group (Vps11, Vps16A, dor, car, Vps39, lt); Bruce; Grasp65
  110385041 [EPG5] --- Rab7
  Grasp65 --- 101745433 [LAMP1_2]
  Vps11 group --- Rab7
  101738297 [PLEKHM1] --- Rab7

Genes
  101741759: bombyxin A-3 homolog isoform X1 [K04526]
  Bbx-a4 (100169657): bombyxin A-4 precursor [K04526]
  Bbx-b6 (100169723): bombyxin B-6 precursor [K04526]
  Bbx-b1 (100169719): bombyxin B-1 precursor [K04526]
  Bbx-b7 (100169716): bombyxin B-7 precursor [K04526]
  Bbx-a3 (100169712): bombyxin A-3 precursor [K04526]
  Bbx-e1 (100146109): bombyxin E-1 precursor [K04526]
  Bbx-a7 (100169708): bombyxin A-7 precursor [K04526]
  BmILP (100653512): insulin-like peptide precursor [K04526]
  Bbx-f1 (100146110): bombyxin F-1 precursor [K04526]
  Bbx-g1 (100169726): bombyxin G-1 precursor [K04526]
  110386649: bombyxin B-3-like [K04526]
  Bbx-b4 (100169720): bombyxin B-4 precursor [K04526]
  101736783: bombyxin A-1 [K04526]
  chico (101745072): uncharacterized protein LOC101745072 isoform X1 [K16172]
  Pi3K92E (101741278): phosphatidylinositol 4,5-bisphosphate 3-kinase catalytic subunit delta isoform [K00922; EC 2.7.1.153]
  Pi3K21B (100158253): phosphatidylinositol 3-kinase 60 [K02649]
  Pdk1 (101746352): 3-phosphoinositide-dependent protein kinase 1 isoform X1 [K06276; EC 2.7.11.1]
  Akt (100141438): RAC serine/threonine-protein kinase [K04456; EC 2.7.11.1]
  Pten (101745952): phosphatidylinositol 3,4,5-trisphosphate 3-phosphatase and dual-specificity protein phosphatase PTEN isoform X2 [K01110; EC 3.1.3.16, 3.1.3.48, 3.1.3.67]
  Ras85D (692520): ras-like protein 1 [K07827]
  101741618: ras-related protein M-Ras isoform X2 [K07831]
  Ras64B (692542): ras-like protein 2 [K07830]
  Dsor1 (692467): MAP kinse-ERK kinase [K04368; EC 2.7.12.2]
  rl (692466): extracellular regulated MAP kinase [K04371; EC 2.7.11.24]
  101739525: hypoxia-inducible factor 1-alpha isoform X1 [K08268]
  gig (101745506): tuberin isoform X1 [K07207]
  Tsc1 (101739907): hamartin [K07206]
  BNIP3 (101741938): BCL2/adenovirus E1B 19 kDa protein-interacting protein 3 isoform X3 [K15464]
  Rheb (100127024): ras-related GTP binding protein [K07208]
  raptor (100463495): regulatory-associated protein of TOR [K07204]
  mTor (100431180): target of rapamycin isoform 2 [K07203; EC 2.7.11.1]
  TOR1 (100431179): target of rapamycin isoform 1 [K07203; EC 2.7.11.1]
  Lst8 (101740945): target of rapamycin complex subunit lst8 isoform X2 [K08266]
  S6k (100174852): ribosomal protein S6 kinase [K04688; EC 2.7.11.1]
  Tap42 (101741766): immunoglobulin-binding protein 1 [K17606]
  mts (101737820): serine/threonine-protein phosphatase 2A catalytic subunit beta isoform [K04382; EC 3.1.3.16]
  Atg1 (101745443): serine/threonine-protein kinase ULK1 [K08269; EC 2.7.11.1]
  galla-1 (101740494): autophagy-related protein 13 homolog [K08331]
  Atg101 (119628338): autophagy-related protein 101 [K19730]
  Atg17 (101742845): RB1-inducible coiled-coil protein 1 isoform X1 [K17589]
  101738071: autophagy-related protein 2 homolog A isoform X1 [K17906]
  101746785: autophagy-related protein 2 homolog B-like [K17906]
  101735550: WD repeat domain phosphoinositide-interacting protein 3 [K22991]
  101736697: WD repeat domain phosphoinositide-interacting protein 4 isoform X2 [K22991]
  Atg9 (101740431): autophagy-related protein 9A [K17907]
  101746295: transcription factor SPT20 homolog isoform X1 [K21245]
  Rab8 (732877): small GTP binding protein RAB8 [K07901]
  Rab39 (101743947): ras-related protein Rab-39B [K07925]
  101736823: sequestosome-1 isoform X1 [K14381]
  IKKepsilon (101737865): serine/threonine-protein kinase TBK1 [K05410; EC 2.7.11.10]
  Rab1 (692559): small GTP-binding protein [K07874]
  RagA-B (101742921): ras-related GTP-binding protein A [K16185]
  RagC-D (100379191): ras-related GTP-binding protein [K16186]
  Lkb1 (100145906): serine/threonine kinase LKB1 [K07298; EC 2.7.11.1]
  AMPKalpha (100101222): AMP-activated protein kinase [K07198; EC 2.7.11.31]
  101736532: cAMP-dependent protein kinase catalytic subunit alpha [K04345; EC 2.7.11.11]
  101736275: cAMP-dependent protein kinase catalytic subunit alpha [K04345; EC 2.7.11.11]
  Pka-C1 (100101210): cAMP-dependent protein kinase C1 [K04345; EC 2.7.11.11]
  101740078: cAMP-dependent protein kinase catalytic subunit alpha-like [K04345; EC 2.7.11.11]
  bsk (100126162): c-Jun NH2-terminal kinase [K04440; EC 2.7.11.24]
  Atg6 (100216352): autophagy related protein Atg6 [K08334]
  101741647: nuclear receptor-binding factor 2 [K21246]
  Vps15 (101740636): phosphoinositide 3-kinase regulatory subunit 4 isoform X1 [K08333; EC 2.7.11.1]
  Pi3K59F (101743450): phosphatidylinositol 3-kinase catalytic subunit type 3 [K00914; EC 2.7.1.137]
  Atg14 (101743230): beclin 1-associated autophagy-related key regulator [K17889]
  101743043: uncharacterized protein LOC101743043 isoform X1 [K17985]
  100862757: TRAF6 [K03175; EC 2.3.2.27]
  Tango5 (101745914): vacuole membrane protein 1 isoform X2 [K21248]
  Syx17 (101747035): syntaxin-17 isoform X2 [K08491]
  Uvrag (101737811): uncharacterized protein LOC101737811 isoform X1 [K21249]
  101735336: calcium/calmodulin-dependent protein kinase kinase 2 isoform X1 [K07359; EC 2.7.11.17]
  Tak1 (101744000): mitogen-activated protein kinase kinase kinase 7 isoform X1 [K04427; EC 2.7.11.25]
  Ire1 (101746571): serine/threonine-protein kinase/endoribonuclease IRE1 isoform X1 [K08852; EC 2.7.11.1, 3.1.26.-]
  Itpr (101741421): inositol 1,4,5-trisphosphate receptor isoform X1 [K04958]
  Gcn2 (101741238): eIF-2-alpha kinase GCN2 isoform X1 [K16196; EC 2.7.11.1]
  eIF2alpha (693063): eukaryotic translation initiation factor 2 alpha subunit [K03237]
  101740354: myotubularin-related protein 3 isoform X1 [K18082; EC 3.1.3.48, 3.1.3.64, 3.1.3.95]
  Atg12 (100216353): autophagy related protein Atg12-like protein [K08336]
  Atg5 (100216348): autophagy 5-like [K08339]
  Atg16 (101744668): autophagy-related protein 16 isoform X1 [K17890]
  Atg7 (101745625): ubiquitin-like modifier-activating enzyme ATG7 [K08337]
  Atg10 (101741949): ubiquitin-like-conjugating enzyme ATG10 [K17888]
  Atg3 (100216351): autophagy related protein Atg3-like protein [K08343]
  101739850: putative Ras-related protein Rab-33 isoform X1 [K07920]
  Atg8 (692938): autophagy related protein Atg8 [K08341]
  101746017: uncharacterized protein LOC101746017 isoform X2 [K10435]
  733101: microtubule-associated protein 1 light chain 3 [K10435]
  Atg4b (100216350): cysteine protease ATG4D isoform X1 [K08342; EC 3.4.22.-]
  Atg4a (101745143): cysteine protease ATG4B [K08342; EC 3.4.22.-]
  bchs (101746532): WD repeat and FYVE domain-containing protein 3 isoform X1 [K22262]
  RpL40 (692779): ubiquitin/ribosomal protein L40 fusion protein [K02927]
  RpS27A (100033385): ubiquitin and ribosomal protein S27a [K02977]
  101740600: polyubiquitin [K08770]
  101742698: polyubiquitin-A isoform X1 [K08770]
  Snap29 (101738668): soluble NSF attachment protein 29 [K08509]
  Ykt6 (101736850): synaptobrevin homolog YKT6 [K08516]
  Syx7 (101742407): syntaxin-7 [K08488]
  110385041: uncharacterized protein LOC110385041 isoform X1 [K23883]
  101738297: uncharacterized protein LOC101738297 [K23282]
  Vps11 (101740705): vacuolar protein sorting-associated protein 11 homolog [K20179]
  Vps16A (101738269): vacuolar protein sorting-associated protein 16 homolog [K20180]
  dor (101740612): vacuolar protein sorting-associated protein 18 homolog isoform X2 [K20181]
  car (101743102): vacuolar protein sorting-associated protein 33A [K20182]
  Vps39 (101738047): vam6/Vps39-like protein [K20183]
  lt (101737708): vacuolar protein sorting-associated protein 41 homolog [K20184]
  Bruce (100862752): survivin-1 [K10586; EC 2.3.2.23]
  Grasp65 (101740181): Golgi reassembly-stacking protein 2 [K26797]
  Rab7 (732902): Rab7 [K07897; EC 3.6.5.2]
  101745433: endochitinase A [K06528]
  CatD (692768): cathepsin D precursor [K01379; EC 3.4.23.5]
  Bcp (693031): fibroinase precursor [K01365; EC 3.4.22.15]
  CtsB (692390): cathepsin B precursor [K01363; EC 3.4.22.1]

Name of this pathway: Autophagy - animal - Bombyx mori (domestic silkworm)
KEGG pathway bmor04140
Class: Cellular Processes > Transport and catabolism
